Vesicle trafficking > post-Golgi trafficking > vesicle tethering > RAB5-RAB7-dependent pathway > RAB5 nucleotide exchange factor (VPS9)
Citrus clementina, MapMan bin assignment (PLAZA 5.0)

Identifier: 22.3.4.5.2
Parent bin: Vesicle trafficking > post-Golgi trafficking > vesicle tethering > RAB5-RAB7-dependent pathway

Genes assigned to this bin (2):
- LOC18047415 (vacuolar protein sorting-associated protein 9A)
- LOC18042751 (vacuolar protein sorting-associated protein 9A)
